# Purine metabolism - Lapidilactobacillus dextrinicus
KEGG pathway ldx00230
Organism: Lapidilactobacillus dextrinicus (Prokaryotes > Bacteria > Bacilli > Lapidilactobacillus)
Genes are placed on KEGG's reference pathway by orthology. The organism may not use every step.
Only part of this genome's gene assignments is listed here.
Class: Metabolism > Nucleotide metabolism

De novo purine biosynthesis, PRPP + glutamine => IMP (module M00048, partly present):
1) 5-Phospho-alpha-D-ribose 1-diphosphate + L-Glutamine => 5-Phosphoribosylamine. 5-Phosphoribosylamine + Diphosphate + L-Glutamate <=> L-Glutamine + 5-Phospho-alpha-D-ribose 1-diphosphate + H2O (R01072, EC 2.4.2.14). Catalysed by amidophosphoribosyltransferase: LH506_07280.
2) 5-Phosphoribosylamine => 5'-Phosphoribosylglycinamide. ATP + 5-Phosphoribosylamine + Glycine <=> ADP + Orthophosphate + 5'-Phosphoribosylglycinamide (R04144, EC 6.3.4.13). Catalysed by phosphoribosylamine---glycine ligase: purD (LH506_07260).
3) 5'-Phosphoribosylglycinamide => 5'-Phosphoribosyl-N-formylglycinamide. 10-Formyltetrahydrofolate + 5'-Phosphoribosylglycinamide <=> Tetrahydrofolate + 5'-Phosphoribosyl-N-formylglycinamide (R04325, EC 2.1.2.2). Catalysed by phosphoribosylglycinamide formyltransferase 1: LH506_07270.
4) 5'-Phosphoribosyl-N-formylglycinamide => 2-(Formamido)-N1-(5'-phosphoribosyl)acetamidine. ATP + 5'-Phosphoribosyl-N-formylglycinamide + L-Glutamine + H2O <=> ADP + Orthophosphate + 2-(Formamido)-N1-(5'-phosphoribosyl)acetamidine + L-Glutamate (R04463, EC 6.3.5.3). Catalysed by phosphoribosylformylglycinamidine synthase subunit PurS: purS (LH506_07295); phosphoribosylformylglycinamidine synthase subunit PurQ / glutaminase: purQ (LH506_07290).
5) 2-(Formamido)-N1-(5'-phosphoribosyl)acetamidine => Aminoimidazole ribotide. ATP + 2-(Formamido)-N1-(5'-phosphoribosyl)acetamidine <=> ADP + Orthophosphate + Aminoimidazole ribotide (R04208, EC 6.3.3.1). Catalysed by phosphoribosylformylglycinamidine cyclo-ligase: LH506_07275.
6) Aminoimidazole ribotide => 5-Carboxyamino-1-(5-phospho-D-ribosyl)imidazole. ATP + Aminoimidazole ribotide + HCO3- <=> ADP + Orthophosphate + 5-Carboxyamino-1-(5-phospho-D-ribosyl)imidazole (R07404, EC 6.3.4.18). Catalysed by 5-(carboxyamino)imidazole ribonucleotide synthase: LH506_00985, purK (LH506_07305).
7) 5-Carboxyamino-1-(5-phospho-D-ribosyl)imidazole <=> 1-(5-Phospho-D-ribosyl)-5-amino-4-imidazolecarboxylate (R07405, EC 5.4.99.18). Catalysed by 5-(carboxyamino)imidazole ribonucleotide mutase: purE (LH506_07310).
8) 1-(5-Phospho-D-ribosyl)-5-amino-4-imidazolecarboxylate <=> 1-(5'-Phosphoribosyl)-5-amino-4-(N-succinocarboxamide)-imidazole. ATP + 1-(5-Phospho-D-ribosyl)-5-amino-4-imidazolecarboxylate + L-Aspartate <=> ADP + Orthophosphate + 1-(5'-Phosphoribosyl)-5-amino-4-(N-succinocarboxamide)-imidazole (R04591, EC 6.3.2.6). Catalysed by phosphoribosylaminoimidazole-succinocarboxamide synthase: LH506_07300.
9) 1-(5'-Phosphoribosyl)-5-amino-4-(N-succinocarboxamide)-imidazole <=> 1-(5'-Phosphoribosyl)-5-amino-4-imidazolecarboxamide. 1-(5'-Phosphoribosyl)-5-amino-4-(N-succinocarboxamide)-imidazole <=> Fumarate + 1-(5'-Phosphoribosyl)-5-amino-4-imidazolecarboxamide (R04559, EC 4.3.2.2). Catalysed by adenylosuccinate lyase: purB (LH506_07250).
10) 1-(5'-Phosphoribosyl)-5-amino-4-imidazolecarboxamide => 1-(5'-Phosphoribosyl)-5-formamido-4-imidazolecarboxamide. 10-Formyltetrahydrofolate + 1-(5'-Phosphoribosyl)-5-amino-4-imidazolecarboxamide <=> Tetrahydrofolate + 1-(5'-Phosphoribosyl)-5-formamido-4-imidazolecarboxamide (R04560, EC 2.1.2.3). Catalysed by phosphoribosylaminoimidazolecarboxamide formyltransferase / IMP cyclohydrolase: purH (LH506_07265).
11) 1-(5'-Phosphoribosyl)-5-formamido-4-imidazolecarboxamide <=> IMP. IMP + H2O <=> 1-(5'-Phosphoribosyl)-5-formamido-4-imidazolecarboxamide (R01127, EC 3.5.4.10). Catalysed by phosphoribosylaminoimidazolecarboxamide formyltransferase / IMP cyclohydrolase: purH.

Guanine ribonucleotide biosynthesis, IMP => GDP,GTP (module M00050, partly present):
1) IMP => Xanthosine 5'-phosphate. IMP + NAD+ + H2O <=> Xanthosine 5'-phosphate + NADH + H+ (R01130, EC 1.1.1.205). Catalysed by IMP dehydrogenase: guaB (LH506_08795).
2) Xanthosine 5'-phosphate => GMP. ATP + Xanthosine 5'-phosphate + Ammonia <=> AMP + Diphosphate + GMP (R01230, EC 6.3.5.2). Catalysed by GMP synthase (glutamine-hydrolysing): guaA (LH506_02105). Alternatively: ATP + Xanthosine 5'-phosphate + L-Glutamine + H2O <=> AMP + Diphosphate + GMP + L-Glutamate (R01231, EC 6.3.5.2). Catalysed by GMP synthase (glutamine-hydrolysing): guaA.
3) GMP <=> GDP. ATP + GMP <=> ADP + GDP (R00332, EC 2.7.4.8). Catalysed by guanylate kinase: LH506_06245, LH506_08590.
4) GDP <=> GTP. Reaction R00330.

Adenine ribonucleotide biosynthesis, IMP => ADP,ATP (module M00049, partly present):
1) IMP => N6-(1,2-Dicarboxyethyl)-AMP. GTP + IMP + L-Aspartate <=> GDP + Orthophosphate + N6-(1,2-Dicarboxyethyl)-AMP (R01135, EC 6.3.4.4). Catalysed by adenylosuccinate synthase: LH506_00065.
2) N6-(1,2-Dicarboxyethyl)-AMP => AMP. N6-(1,2-Dicarboxyethyl)-AMP <=> Fumarate + AMP (R01083, EC 4.3.2.2). Catalysed by adenylosuccinate lyase: purB.
3) AMP <=> ADP. ATP + AMP <=> 2 ADP (R00127, EC 2.7.4.3). Catalysed by adenylate kinase: LH506_03065.
4) ADP <=> ATP. Reaction R00331.

Further reactions:
Adenosine => Inosine. Adenosine + H2O <=> Inosine + Ammonia (R01560, EC 3.5.4.4). Catalysed by adenosine deaminase: add (LH506_08540).
Inosine <=> Hypoxanthine. Inosine + Orthophosphate <=> Hypoxanthine + alpha-D-Ribose 1-phosphate (R01863, EC 2.4.2.1). Catalysed by purine-nucleoside phosphorylase: deoD (LH506_08655).
Guanosine <=> Guanine. Guanosine + Orthophosphate <=> Guanine + alpha-D-Ribose 1-phosphate (R02147, EC 2.4.2.1). Catalysed by purine-nucleoside phosphorylase: deoD.
D-Ribose 5-phosphate => 5-Phospho-alpha-D-ribose 1-diphosphate. ATP + D-Ribose 5-phosphate <=> AMP + 5-Phospho-alpha-D-ribose 1-diphosphate (R01049, EC 2.7.6.1). Catalysed by ribose-phosphate pyrophosphokinase: LH506_00155, LH506_02675.
1-(5'-Phosphoribosyl)-5-amino-4-imidazolecarboxamide <=> 5-Amino-4-imidazolecarboxyamide. 1-(5'-Phosphoribosyl)-5-amino-4-imidazolecarboxamide + Diphosphate <=> 5-Amino-4-imidazolecarboxyamide + 5-Phospho-alpha-D-ribose 1-diphosphate (R04378, EC 2.4.2.7). Catalysed by adenine phosphoribosyltransferase: LH506_04895.
Hypoxanthine => IMP. IMP + Diphosphate <=> Hypoxanthine + 5-Phospho-alpha-D-ribose 1-diphosphate (R01132, EC 2.4.2.8). Catalysed by hypoxanthine phosphoribosyltransferase: hpt (LH506_02805).
Adenine <=> Deoxyadenosine. Deoxyadenosine + Orthophosphate <=> Adenine + 2-Deoxy-D-ribose 1-phosphate (R02557, EC 2.4.2.1). Catalysed by purine-nucleoside phosphorylase: deoD.
dAMP <=> dADP. ATP + dAMP <=> ADP + dADP (R01547, EC 2.7.4.3). Catalysed by adenylate kinase: LH506_03065.
Deoxyadenosine => Deoxyinosine. Deoxyadenosine + H2O <=> Deoxyinosine + Ammonia (R02556, EC 3.5.4.4). Catalysed by adenosine deaminase: add.
Deoxyinosine <=> Hypoxanthine. Deoxyinosine + Orthophosphate <=> Hypoxanthine + 2-Deoxy-D-ribose 1-phosphate (R02748, EC 2.4.2.1). Catalysed by purine-nucleoside phosphorylase: deoD.
AMP <=> Adenine. AMP + Diphosphate <=> Adenine + 5-Phospho-alpha-D-ribose 1-diphosphate (R00190, EC 2.4.2.7). Catalysed by adenine phosphoribosyltransferase: LH506_04895.
Adenosine <=> Adenine. Adenosine + Orthophosphate <=> Adenine + alpha-D-Ribose 1-phosphate (R01561, EC 2.4.2.1). Catalysed by purine-nucleoside phosphorylase: deoD.
Xanthine => Xanthosine 5'-phosphate. Xanthosine 5'-phosphate + Diphosphate <=> Xanthine + 5-Phospho-alpha-D-ribose 1-diphosphate (R02142, EC 2.4.2.22, 2.4.2.8). Catalysed by hypoxanthine phosphoribosyltransferase: hpt; xanthine phosphoribosyltransferase: LH506_00975.
Xanthosine <=> Xanthine. Xanthosine + Orthophosphate <=> Xanthine + alpha-D-Ribose 1-phosphate (R02297, EC 2.4.2.1). Catalysed by purine-nucleoside phosphorylase: deoD.
P1,P4-Bis(5'-adenosyl)tetraphosphate => ADP. P1,P4-Bis(5'-adenosyl)tetraphosphate + H2O <=> 2 ADP (R00125, EC 3.6.1.41). Catalysed by bis(5'-nucleosyl)-tetraphosphatase (symmetrical): LH506_06670.
ADP => dADP. dADP + Thioredoxin disulfide + H2O <=> Thioredoxin + ADP (R02017, EC 1.17.4.1). Catalysed by ribonucleoside-diphosphate reductase alpha chain: nrdE (LH506_08625); ribonucleoside-diphosphate reductase beta chain: nrdF (LH506_08635).
ATP => dATP. ATP + Formate <=> dATP + CO2 + H2O (R11634, EC 1.1.98.6). Catalysed by ribonucleoside-triphosphate reductase (formate): nrdD (LH506_01215).
GMP => IMP. IMP + Ammonia + NADP+ <=> GMP + NADPH + H+ (R01134, EC 1.7.1.7). Catalysed by GMP reductase: LH506_01610.
Guanine => GMP. GMP + Diphosphate <=> Guanine + 5-Phospho-alpha-D-ribose 1-diphosphate (R01229, EC 2.4.2.22, 2.4.2.8). Catalysed by hypoxanthine phosphoribosyltransferase: hpt; xanthine phosphoribosyltransferase: LH506_00975.
GDP => dGDP. dGDP + Thioredoxin disulfide + H2O <=> GDP + Thioredoxin (R02019, EC 1.17.4.1). Catalysed by ribonucleoside-diphosphate reductase alpha chain: nrdE; ribonucleoside-diphosphate reductase beta chain: nrdF.
Deoxyguanosine <=> dGMP. ATP + Deoxyguanosine <=> ADP + dGMP (R01967, EC 2.7.1.113). Catalysed by deoxyguanosine kinase: LH506_01650.
dGMP <=> dGDP. ATP + dGMP <=> ADP + dGDP (R02090, EC 2.7.4.8). Catalysed by guanylate kinase: LH506_06245, LH506_08590.
N6-Succino-2-amino-2'-deoxyadenylate => dZMP. N6-Succino-2-amino-2'-deoxyadenylate <=> dZMP + Fumarate (R12851, EC 4.3.2.2). Catalysed by adenylosuccinate lyase: purB.
dZMP => dZDP. dZMP + ATP <=> dZDP + ADP (R12852, EC 2.7.4.8). Catalysed by guanylate kinase: LH506_06245, LH506_08590.
Deoxyguanosine <=> Guanine. Deoxyguanosine + Orthophosphate <=> Guanine + 2-Deoxy-D-ribose 1-phosphate (R01969, EC 2.4.2.1). Catalysed by purine-nucleoside phosphorylase: deoD.
GTP => Guanosine 3'-diphosphate 5'-triphosphate. ATP + GTP <=> AMP + Guanosine 3'-diphosphate 5'-triphosphate (R00429, EC 2.7.6.5). Catalysed by GTP diphosphokinase / guanosine-3',5'-bis(diphosphate) 3'-diphosphatase: LH506_04970; GTP pyrophosphokinase: LH506_08375.
Guanosine 3',5'-bis(diphosphate) <=> GDP. Guanosine 3',5'-bis(diphosphate) + H2O <=> GDP + Diphosphate (R00336, EC 3.1.7.2). Catalysed by GTP diphosphokinase / guanosine-3',5'-bis(diphosphate) 3'-diphosphatase: LH506_04970.
GTP => dGTP. GTP + Formate <=> dGTP + CO2 + H2O (R11633, EC 1.1.98.6). Catalysed by ribonucleoside-triphosphate reductase (formate): nrdD.
ADP-ribose => D-Ribose 5-phosphate. ADP-ribose + H2O <=> AMP + D-Ribose 5-phosphate (R01054, EC 3.6.1.13, 3.6.1.-). Catalysed by ADP-ribose diphosphatase: LH506_07685.
alpha-D-Ribose 1-phosphate <=> D-Ribose 5-phosphate (R01057, EC 5.4.2.2, 5.4.2.7). Catalysed by phosphoglucomutase: LH506_01045; phosphopentomutase: LH506_08660.
2',3'-Cyclic AMP => 3'-AMP. 2',3'-Cyclic AMP + H2O <=> 3'-AMP (R03537, EC 3.1.4.16). Catalysed by 2',3'-cyclic-nucleotide 2'-phosphodiesterase / 3'-nucleotidase: LH506_05775; 2',3'-cyclic-nucleotide 2'-phosphodiesterase: LH506_06930.
3'-AMP => Adenosine. 3'-AMP + H2O <=> Adenosine + Orthophosphate (R01562, EC 3.1.3.6). Catalysed by 2',3'-cyclic-nucleotide 2'-phosphodiesterase / 3'-nucleotidase: LH506_05775.
2',3'-Cyclic GMP => Guanosine 3'-phosphate. 2',3'-Cyclic GMP + H2O <=> Guanosine 3'-phosphate (R05135, EC 3.1.4.16). Catalysed by 2',3'-cyclic-nucleotide 2'-phosphodiesterase / 3'-nucleotidase: LH506_05775; 2',3'-cyclic-nucleotide 2'-phosphodiesterase: LH506_06930.
Guanosine 3'-phosphate => Guanosine. Guanosine 3'-phosphate + H2O <=> Guanosine + Orthophosphate (R02148, EC 3.1.3.6). Catalysed by 2',3'-cyclic-nucleotide 2'-phosphodiesterase / 3'-nucleotidase: LH506_05775.

Modules complete in this genome:
PRPP biosynthesis, ribose-5P => PRPP (M00005)
